Pathway: Histidine metabolism - Mesorhizobium onobrychidis
KEGG pathway moh00340
Organism: Mesorhizobium onobrychidis (Prokaryotes > Bacteria > Alphaproteobacteria > Mesorhizobium)
Derived from the reference map by orthology, which does not show that the pathway is active here.
Class: Metabolism > Amino acid metabolism

Histidine biosynthesis, PRPP => histidine (module M00026, complete in this genome):
1) 5-Phospho-alpha-D-ribose 1-diphosphate <=> 1-(5-Phospho-D-ribosyl)-ATP. 1-(5-Phospho-D-ribosyl)-ATP + Diphosphate <=> ATP + 5-Phospho-alpha-D-ribose 1-diphosphate (R01071, EC 2.4.2.17). Catalysed by ATP phosphoribosyltransferase: IHQ72_08820; ATP phosphoribosyltransferase regulatory subunit: IHQ72_08815.
2) 1-(5-Phospho-D-ribosyl)-ATP => Phosphoribosyl-AMP. 1-(5-Phospho-D-ribosyl)-ATP + H2O <=> Phosphoribosyl-AMP + Diphosphate (R04035, EC 3.6.1.31). Catalysed by phosphoribosyl-ATP pyrophosphohydrolase: IHQ72_01835.
3) Phosphoribosyl-AMP => 5-(5-Phospho-D-ribosylaminoformimino)-1-(5-phosphoribosyl)-imidazole-4-carboxamide. Phosphoribosyl-AMP + H2O <=> 5-(5-Phospho-D-ribosylaminoformimino)-1-(5-phosphoribosyl)-imidazole-4-carboxamide (R04037, EC 3.5.4.19). Catalysed by phosphoribosyl-AMP cyclohydrolase: hisI (IHQ72_19620).
4) 5-(5-Phospho-D-ribosylaminoformimino)-1-(5-phosphoribosyl)-imidazole-4-carboxamide <=> N-(5'-Phospho-D-1'-ribulosylformimino)-5-amino-1-(5''-phospho-D-ribosyl)-4-imidazolecarboxamide (R04640, EC 5.3.1.16). Catalysed by phosphoribosylformimino-5-aminoimidazole carboxamide ribotide isomerase: hisA (IHQ72_01850), IHQ72_13855.
5) N-(5'-Phospho-D-1'-ribulosylformimino)-5-amino-1-(5''-phospho-D-ribosyl)-4-imidazolecarboxamide => D-erythro-1-(Imidazol-4-yl)glycerol 3-phosphate. N-(5'-Phospho-D-1'-ribulosylformimino)-5-amino-1-(5''-phospho-D-ribosyl)-4-imidazolecarboxamide + L-Glutamine <=> D-erythro-1-(Imidazol-4-yl)glycerol 3-phosphate + 1-(5'-Phosphoribosyl)-5-amino-4-imidazolecarboxamide + L-Glutamate (R04558, EC 4.3.2.10). Catalysed by imidazole glycerol-phosphate synthase subunit HisF: hisF (IHQ72_01840); imidazole glycerol-phosphate synthase subunit HisH: hisH (IHQ72_01860).
6) D-erythro-1-(Imidazol-4-yl)glycerol 3-phosphate => 3-(Imidazol-4-yl)-2-oxopropyl phosphate. D-erythro-1-(Imidazol-4-yl)glycerol 3-phosphate <=> 3-(Imidazol-4-yl)-2-oxopropyl phosphate + H2O (R03457, EC 4.2.1.19). Catalysed by imidazoleglycerol-phosphate dehydratase: hisB (IHQ72_01870).
7) 3-(Imidazol-4-yl)-2-oxopropyl phosphate <=> L-Histidinol phosphate. L-Histidinol phosphate + 2-Oxoglutarate <=> 3-(Imidazol-4-yl)-2-oxopropyl phosphate + L-Glutamate (R03243, EC 2.6.1.9). Catalysed by histidinol-phosphate aminotransferase: IHQ72_07325, IHQ72_26260.
8) L-Histidinol phosphate => L-Histidinol. L-Histidinol phosphate + H2O <=> L-Histidinol + Orthophosphate (R03013, EC 3.1.3.15). Catalysed by histidinol-phosphatase: hisN (IHQ72_10205).
9) L-Histidinol => L-Histidinal. L-Histidinol + NAD+ <=> L-Histidinal + NADH + H+ (R03012, EC 1.1.1.23). Catalysed by histidinol dehydrogenase: hisD (IHQ72_08245), hisD (IHQ72_28265).
10) L-Histidinal => L-Histidine. L-Histidinal + H2O + NAD+ <=> L-Histidine + NADH + H+ (R01163, EC 1.1.1.23). Catalysed by histidinol dehydrogenase: hisD.

Histidine degradation, histidine => N-formiminoglutamate => glutamate (module M00045, complete in this genome):
1) L-Histidine => Urocanate. L-Histidine <=> Urocanate + Ammonia (R01168, EC 4.3.1.3). Catalysed by histidine ammonia-lyase: IHQ72_16265, IHQ72_19350, hutH (IHQ72_24685).
2) Urocanate => 4-Imidazolone-5-propanoate. 4-Imidazolone-5-propanoate <=> Urocanate + H2O (R02914, EC 4.2.1.49). Catalysed by urocanate hydratase: IHQ72_24675.
3) 4-Imidazolone-5-propanoate => N-Formimino-L-glutamate. 4-Imidazolone-5-propanoate + H2O <=> N-Formimino-L-glutamate (R02288, EC 3.5.2.7). Catalysed by imidazolonepropionase: IHQ72_24690.
4) N-Formimino-L-glutamate => N-Formyl-L-glutamate. N-Formimino-L-glutamate + H2O <=> N-Formyl-L-glutamate + Ammonia (R02286, EC 3.5.3.13). Catalysed by formimidoylglutamate deiminase: IHQ72_24695.
5) N-Formyl-L-glutamate => L-Glutamate. N-Formyl-L-glutamate + H2O <=> Formate + L-Glutamate (R00525, EC 3.5.1.68). Catalysed by N-formylglutamate deformylase: hutG (IHQ72_24680).

Further reactions:
- L-Glutamate + L-Cysteine => gamma-L-Glutamyl-L-cysteine. ATP + L-Glutamate + L-Cysteine <=> ADP + Orthophosphate + gamma-L-Glutamyl-L-cysteine (R00894, EC 6.3.2.2). Catalysed by glutamate---cysteine ligase: IHQ72_08725.
- Imidazole-4-acetaldehyde => Imidazole-4-acetate. Imidazole-4-acetaldehyde + NAD+ + H2O <=> Imidazole-4-acetate + NADH + H+ (R04065, EC 1.2.1.3). Catalysed by aldehyde dehydrogenase (NAD+): IHQ72_03005, IHQ72_21195, IHQ72_30235, IHQ72_30515.
- N-Methylhistamine => Methylimidazole acetaldehyde. N-Methylhistamine + H2O + Oxygen <=> Methylimidazole acetaldehyde + Ammonia + Hydrogen peroxide (R04674, EC 1.4.3.4). Catalysed by monoamine oxidase: IHQ72_04190, IHQ72_06825.

Modules complete in this genome:
- Histidine biosynthesis, PRPP => histidine (M00026)
- Histidine degradation, histidine => N-formiminoglutamate => glutamate (M00045)
